Organism: Lactobacillus acetotolerans. Proteins placed by automatic annotation (unreviewed entries).

Member: acyl phosphate:glycerol-3-phosphate acyltransferase (EC 2.3.1.275). Genes: plsY (LBAT_0221, A0A0D6A248), plsY (LBAT_0911, A0A0D6A4B1)
  an acyl phosphate + sn-glycerol 3-phosphate = a 1-acyl-sn-glycero-3-phosphate + phosphate [RHEA:34075]
Member: phosphate acyltransferase (EC 2.3.1.274). Genes: plsX (LBAT_0659, A0A0D6A2J9)
  a fatty acyl-[ACP] + phosphate = an acyl phosphate + holo-[ACP] [RHEA:42292]

Pathway: phospholipid metabolism (lipid metabolism) in Lactobacillus acetotolerans.
